Organism: Dioscorea rotundata

Inferred computationally, by protein orthology, from the curated rice pathway; names of forms and residue numbers follow that pathway's proteins.

Steps (the source gives no order):

Reaction 1: trans-zeatin+UDP-D-glucose->trans-zeatin-O-glucoside+UDP
trans-zeatin + UDP-Glc -> trans-zeatin-O-glucoside + UDP
Takes place in: cytosol
Catalyst: Homologues of flavonol-3-O-glycoside-7-O-glucosyltransferase 1 (LOC_OS01G08090.1), trans-zeatin O-beta-D-glucosyltransferase activity (EC 2.4.1.203)
Where:
  UDP-Glc = UDP-alpha-D-glucose(2-)
  Homologues of flavonol-3-O-glycoside-7-O-glucosyltransferase 1 (LOC_OS01G08090.1) = any of LOC120281270, DRNTG_08457

Reaction 2: dihydrozeatin+UDP-D-glucose->dihydrozeatin-O-glucoside+UDP
dihydrozeatin + UDP-Glc -> dihydrozeatin-O-glucoside + UDP
Takes place in: cytosol
Catalyst: Homologues of flavonol-3-O-glycoside-7-O-glucosyltransferase 1 (LOC_OS01G08090.1), glycosyltransferase activity (EC 2.4)

Reaction 3: cis-zeatin+UDP-D-glucose->cis-zeatin-O-glucoside+UDP
cis-zeatin + UDP-Glc -> cis-zeatin-O-glucoside + UDP
Takes place in: cytosol
Catalyst: Homologues of flavonol-3-O-glycoside-7-O-glucosyltransferase 1 (LOC_OS01G08090.1), cis-zeatin O-beta-D-glucosyltransferase activity (EC 2.4.1.215)

Reaction 4: dihydrozeatin-9-N-glucoside+UDP-D-glucose->dihydrozeatin-9-N-glucoside-O-glucoside+UDP
dihydrozeatin-9-N-glucoside + UDP-Glc -> dihydrozeatin-9-N-glucoside-O-glucoside + UDP
Takes place in: cytosol
Catalyst: Homologues of flavonol-3-O-glycoside-7-O-glucosyltransferase 1 (LOC_OS01G08090.1), glycosyltransferase activity (EC 2.4)
Where:
  dihydrozeatin-9-N-glucoside = 9-(alpha-D-glucosyl)dihydrozeatin

Genes (2): DRNTG_08457, LOC120281270

Pathway: Cytokinins-O-glucoside biosynthesis
Plant Reactome R-DRO-1119473; GO: cytokinin biosynthetic process (GO:0009691)

Parent pathway: Hormone signaling, transport, and metabolism